MapMan bin: Coenzyme metabolism > chlorophyll metabolism > chlorophyll biosynthesis > Mg-protoporphyrin IX monomethylester cyclase complex > catalytic component CRD1
Species: Vanilla planifolia
Database: MapMan bin assignment (PLAZA 5.0)
Identifier: 7.13.1.3.1
Parent bin: Coenzyme metabolism > chlorophyll metabolism > chlorophyll biosynthesis > Mg-protoporphyrin IX monomethylester cyclase complex

Genes assigned to this bin (2):
- HPP92_000650
- HPP92_000696
